EMBL GEMs Spirochaeta africana DSM 8902: Transport
Organism: Spirochaeta africana DSM 8902
49 reactions and 59 genes.
The model file names no subsystems; reactions are grouped by the subsystem or pathway that their identifiers have in BiGG, VMH, KEGG or MetaCyc, so a group may be only a fragment of its pathway.

reaction | equation | compartment | EC | gene rule | PMID
2PGLYCt6: 2 Phosphoglycolate transport inout via proton symport | H+ [extracellular space] + 2-Phosphoglycolate [extracellular space] <=> 2-Phosphoglycolate [cytosol] + H+ [cytosol] | several | - | - | -
ARBabc: L-arabinose transport via ABC system | ATP [cytosol] + H2O [cytosol] + L-Arabinose [extracellular space] => ADP [cytosol] + L-Arabinose [cytosol] + H+ [cytosol] + Phosphate [cytosol] | several | 3.6.3.17 | WP_014455392.1 or (WP_014454795.1 and WP_014454797.1 and WP_014455443.1) | -
ARBt2r: L-arabinose transport via proton symport | L-Arabinose [extracellular space] + H+ [extracellular space] <=> L-Arabinose [cytosol] + H+ [cytosol] | several | - | WP_041397776.1 | -
CA2abc1: Calcium efflux  via ABC system | ATP [cytosol] + Calcium [cytosol] + H2O [cytosol] => ADP [cytosol] + H+ [cytosol] + Phosphate [cytosol] + Calcium [extracellular space] | several | 3.6.3, 3.6.3.8 | WP_014454454.1 | -
CD2abc1: Cadmium transport out via ABC system | ATP [cytosol] + Cadmium [cytosol] + H2O [cytosol] => ADP [cytosol] + H+ [cytosol] + Phosphate [cytosol] + Cadmium [extracellular space] | several | 3.6.3.46 | WP_014454815.1 or WP_014456255.1 | -
CITt15: Citrate transport in via Zn complex | Citrate [extracellular space] + H+ [extracellular space] + Zinc [extracellular space] => Citrate [cytosol] + H+ [cytosol] + Zinc [cytosol] | several | - | - | -
CRO4t3: Chromate transport out via proton antiport | H+ [extracellular space] + Chromate [cytosol] => H+ [cytosol] + Chromate [extracellular space] | several | - | WP_014456589.1 | -
CSNt2: Cytosine transport in via proton symport | Cytosine [extracellular space] + H+ [extracellular space] => Cytosine [cytosol] + H+ [cytosol] | several | - | - | -
Cut1: Copper export via ATPase | ATP [cytosol] + Cu2+ [cytosol] + H2O [cytosol] => ADP [cytosol] + H+ [cytosol] + Phosphate [cytosol] + Cu2+ [extracellular space] | several | 3.6.3.4 | WP_014455120.1 | -
CYTDt2: Cytidine transport in via proton symport | Cytidine [extracellular space] + H+ [extracellular space] => Cytidine [cytosol] + H+ [cytosol] | several | - | - | -
DDCAt2pp: Dodecanoate transport via proton symport | Dodecanoate (n-C12:0) [periplasm] + H+ [periplasm] => Dodecanoate (n-C12:0) [cytosol] + H+ [cytosol] | several | - | - | -
DEXTRINt2: Dextrin transport in via proton symport | H+ [extracellular space] + Dextrin [extracellular space] => H+ [cytosol] + Dextrin [cytosol] | several | - | - | -
FE2abc: Iron (II) transport via ABC system | ATP [cytosol] + H2O [cytosol] + Fe2+ [extracellular space] => ADP [cytosol] + Fe2+ [cytosol] + H+ [cytosol] + Phosphate [cytosol] | several | - | WP_014455244.1 or (WP_014455886.1 and WP_014456377.1 and WP_014456378.1) | -
FRUpts: D-fructose transport via PEP:Pyr PTS | Phosphoenolpyruvate [cytosol] + D-Fructose [extracellular space] => D-Fructose 1-phosphate [cytosol] + Pyruvate [cytosol] | several | - | WP_014454421.1 or WP_014456343.1 or (WP_014454780.1 and WP_014454782.1) or (WP_014454421.1 and WP_014456006.1 and WP_014456676.1) | -
GLUabc: L-glutamate transport via ABC system | ATP [cytosol] + H2O [cytosol] + L-Glutamate [extracellular space] => ADP [cytosol] + L-Glutamate [cytosol] + H+ [cytosol] + Phosphate [cytosol] | several | 3.6.3.21 | WP_014454812.1 and WP_041397561.1 | -
GLUCAN2abc: Glucan transport via ATP transporter | ATP [cytosol] + H2O [cytosol] + Beta-1,3/1,4-glucan (Barley, n=6, Glc beta1->3,4 Glc) [extracellular space] => ADP [cytosol] + H+ [cytosol] + Phosphate [cytosol] + Beta-1,3/1,4-glucan (Barley, n=6, Glc beta1->3,4 Glc) [cytosol] | several | - | - | -
GLUCANabc: Glucan transport via ATP transporter | ATP [cytosol] + H2O [cytosol] + Beta-1,3/1,4-glucan (Barley, n=4, Glc beta1->3,4 Glc) [extracellular space] => ADP [cytosol] + H+ [cytosol] + Phosphate [cytosol] + Beta-1,3/1,4-glucan (Barley, n=4, Glc beta1->3,4 Glc) [cytosol] | several | - | - | -
GLYBabc: Glycine betaine transport via ABC system | ATP [cytosol] + H2O [cytosol] + Glycine betaine [extracellular space] => ADP [cytosol] + Glycine betaine [cytosol] + H+ [cytosol] + Phosphate [cytosol] | several | - | WP_014455236.1 and WP_014455237.1 and WP_014455238.1 | -
GLYBt2r: Glycine betaine transport via proton symport, reversible | Glycine betaine [extracellular space] + H+ [extracellular space] <=> Glycine betaine [cytosol] + H+ [cytosol] | several | - | WP_014454983.1 | -
HDCAt2pp: Hexadecanoate transport via proton symport | H+ [periplasm] + Hexadecanoate (n-C16:0) [periplasm] => H+ [cytosol] + Hexadecanoate (n-C16:0) [cytosol] | several | - | WP_014456436.1 | -
INSTt2: Inositol transport in via proton symport | H+ [extracellular space] + Myo-Inositol [extracellular space] <=> H+ [cytosol] + Myo-Inositol [cytosol] | several | - | - | -
Kt1: Potassium transport via uniport (facilitated diffusion) | Potassium [extracellular space] => Potassium [cytosol] | several | - | WP_083849480.1 | -
LACpts: Lactose transport via PEP:Pyr PTS | Phosphoenolpyruvate [cytosol] + Lactose [extracellular space] => Pyruvate [cytosol] + Lactose-6-phosphate [cytosol] | several | - | - | -
LMN2abc: Laminoribiose transport via ABC-transporter | ATP [cytosol] + H2O [cytosol] + Laminaribiose [extracellular space] => ADP [cytosol] + H+ [cytosol] + Phosphate [cytosol] + Laminaribiose [cytosol] | several | - | - | -
MALTabc: Maltose transport via ABC system | ATP [cytosol] + H2O [cytosol] + Maltose [extracellular space] => ADP [cytosol] + H+ [cytosol] + Maltose [cytosol] + Phosphate [cytosol] | several | 3.6.3.19 | (WP_014454229.1 and WP_014455031.1 and WP_014456271.1) or (WP_014455220.1 and WP_014455221.1 and WP_014456801.1) | -
MGt5: Magnesium transport in/out via permease (no H+) | Magnesium [extracellular space] => Magnesium [cytosol] | several | - | WP_014456590.1 | -
NAt3_2: Sodium proton antiporter (H:NA is 2) | Sodium [cytosol] + 2 H+ [extracellular space] => 2 H+ [cytosol] + Sodium [extracellular space] | several | - | WP_014455645.1 | -
NH4tpp_1: Ammonia ireversible transport (periplasm) | H+ [periplasm] + Ammonium [periplasm] => H+ [cytosol] + Ammonium [cytosol] | several | - | WP_083849396.1 | -
NIabc: Nickel transport via ABC system | ATP [cytosol] + H2O [cytosol] + Nickel [extracellular space] => ADP [cytosol] + H+ [cytosol] + Nickel [cytosol] + Phosphate [cytosol] | several | 3.6.3.24 | - | -
OAO5t3pp: O-antigen unit (O5) translocase | H+ [periplasm] + Undecaprenyl diphosphate galactose-rhamnose-mannose-abequose-acetyl [cytosol] => H+ [cytosol] + Undecaprenyl diphosphate galactose-rhamnose-mannose-abequose-acetyl [periplasm] | several | - | - | -
OAO5t3ex: O-antigen unit (O5) translocase | Undecaprenyl diphosphate galactose-rhamnose-mannose-abequose-acetyl [periplasm] => Undecaprenyl diphosphate galactose-rhamnose-mannose-abequose-acetyl [extracellular space] | several | - | - | -
OCDCAt2pp: Octadecanoate transport via proton symport | H+ [periplasm] + Octadecanoate (n-C18:0) [periplasm] => H+ [cytosol] + Octadecanoate (n-C18:0) [cytosol] | several | - | - | -
OCDCEAt2pp: Octadecenoate transport via proton symport | H+ [periplasm] + Octadecenoate (n-C18:1) [periplasm] => H+ [cytosol] + Octadecenoate (n-C18:1) [cytosol] | several | - | - | -
PIabc: Phosphate transport via ABC system | ATP [cytosol] + H2O [cytosol] + Phosphate [extracellular space] => ADP [cytosol] + H+ [cytosol] + 2 Phosphate [cytosol] | several | 3.6.3.27 | WP_014454728.1 or WP_014454736.1 or (WP_014454728.1 and WP_014454733.1 and WP_014454735.1 and WP_083849404.1) | -
PIt7: Phosphate transport in/out via three Na+ symporter | 3 Sodium [extracellular space] + Phosphate [extracellular space] => 3 Sodium [cytosol] + Phosphate [cytosol] | several | - | WP_014454375.1 | -
PPANA: Inorganic diphosphatase (sodium translocation) | H2O [cytosol] + Sodium [cytosol] + Diphosphate [cytosol] => H+ [cytosol] + 2 Phosphate [cytosol] + Sodium [extracellular space] | several | - | WP_014454183.1 | -
PROabc: L-proline transport via ABC system | ATP [cytosol] + H2O [cytosol] + L-Proline [extracellular space] => ADP [cytosol] + H+ [cytosol] + Phosphate [cytosol] + L-Proline [cytosol] | several | - | WP_014455236.1 and WP_014455237.1 and WP_014455238.1 | -
RAFFINt2: Raffinose transport in via proton symport | H+ [extracellular space] + Raffinose [extracellular space] => H+ [cytosol] + Raffinose [cytosol] | several | - | - | -
RNF: Ferredoxin:NAD oxidoreductase ( 2 protons traslocation) | 3 H+ [cytosol] + NAD+ [cytosol] + Ferredoxin (reduced form 4:2) [cytosol] => NADH [cytosol] + 2 H+ [extracellular space] + Ferredoxin (oxidized form 4:2) [cytosol] | several | - | WP_014454629.1 and WP_014454630.1 and WP_014454631.1 and WP_014454632.1 and WP_014454633.1 and WP_014454634.1 | -
SO4t2: Sulfate transport in via proton symport | H+ [extracellular space] + Sulfate [extracellular space] => H+ [cytosol] + Sulfate [cytosol] | several | - | WP_014455266.1 | -
SUCRabcpp_syn: Sucrose ABC transporter (periplasm) | ATP [cytosol] + H2O [cytosol] + Sucrose [periplasm] => ADP [cytosol] + H+ [cytosol] + Phosphate [cytosol] + Sucrose [cytosol] | several | - | WP_014456474.1 and WP_014456509.1 and WP_041398253.1 and WP_083849532.1 | -
THMt6: Thymine transport inout via proton symport | H+ [extracellular space] + Thymine [extracellular space] <=> H+ [cytosol] + Thymine [cytosol] | several | - | - | -
TTDCAt2pp: Tetradecanoate transport via proton symport | H+ [periplasm] + Tetradecanoate (n-C14:0) [periplasm] => H+ [cytosol] + Tetradecanoate (n-C14:0) [cytosol] | several | - | - | -
URAt2: Uracil transport in via proton symport | H+ [extracellular space] + Uracil [extracellular space] => H+ [cytosol] + Uracil [cytosol] | several | - | WP_014455387.1 | -
XYL3abc: Xylotriose ABC transport | ATP [cytosol] + H2O [cytosol] + Xylotriose [extracellular space] => ADP [cytosol] + H+ [cytosol] + Phosphate [cytosol] + Xylotriose [cytosol] | several | - | - | -
XYLabc: D-xylose transport via ABC system | ATP [cytosol] + H2O [cytosol] + D-Xylose [extracellular space] => ADP [cytosol] + H+ [cytosol] + Phosphate [cytosol] + D-Xylose [cytosol] | several | - | WP_014454380.1 and WP_014454381.1 and WP_014454382.1 | -
XYLBabc: Xylobiose ABC transport | ATP [cytosol] + H2O [cytosol] + Xylobiose [extracellular space] => ADP [cytosol] + H+ [cytosol] + Phosphate [cytosol] + Xylobiose [cytosol] | several | - | - | -
CITt13: Citrate transport in via Co complex | Citrate [extracellular space] + Co2+ [extracellular space] + H+ [extracellular space] => Citrate [cytosol] + Co2+ [cytosol] + H+ [cytosol] | several | - | - | -
COBALTt5: Cobalt (Co+2) transport via diffusion (extracellular to cytoplasm) | Co2+ [cytosol] <=> Co2+ [extracellular space] | several | - | - | -

Genes: WP_014455392.1, WP_014454795.1, WP_014454797.1, WP_014455443.1, WP_041397776.1, WP_014454454.1, WP_014454815.1, WP_014456255.1, WP_014456589.1, WP_014455120.1, WP_014455244.1, WP_014455886.1, WP_014456377.1, WP_014456378.1, WP_014454421.1, WP_014456343.1, WP_014454780.1, WP_014454782.1, WP_014456006.1, WP_014456676.1, WP_014454812.1, WP_041397561.1, WP_014455236.1, WP_014455237.1, WP_014455238.1, WP_014454983.1, WP_014456436.1, WP_083849480.1, WP_014454229.1, WP_014455031.1, WP_014456271.1, WP_014455220.1, WP_014455221.1, WP_014456801.1, WP_014456590.1, WP_014455645.1, WP_083849396.1, WP_014454728.1, WP_014454736.1, WP_014454733.1, WP_014454735.1, WP_083849404.1, WP_014454375.1, WP_014454183.1, WP_014454629.1, WP_014454630.1, WP_014454631.1, WP_014454632.1, WP_014454633.1, WP_014454634.1, WP_014455266.1, WP_014456474.1, WP_014456509.1, WP_041398253.1, WP_083849532.1, WP_014455387.1, WP_014454380.1, WP_014454381.1, WP_014454382.1